MapMan bin: Multi-process regulation > G-protein-dependent signalling > heterotrimeric G-protein complex > component gamma
Species: Tarenaya hassleriana
Database: MapMan bin assignment (PLAZA 5.0)
Identifier: 27.9.2.4
Parent bin: Multi-process regulation > G-protein-dependent signalling > heterotrimeric G-protein complex

Genes assigned to this bin (5):
THA.LOC104810996 THA.LOC104822806 THA.LOC104808581 THA.LOC104799616 THA.LOC104801967
